Cobalamine/B12 biosynthesis in Aulosira laxa NIES-50

Genome GCA_002368055.1 (Cyanobacteriota); 19 of 24 orthologous groups present.

- CysG, Uroporphyrinogen-III C-methyltransferase (COG0007; EC 2.1.1.107): NIES50_25340 (BAZ73964.1, 526 aa), NIES50_61740 (BAZ77543.1, 259 aa)
  uroporphyrinogen III + 2 S-adenosyl-L-methionine = precorrin-2 + 2 S-adenosyl-L-homocysteine + H(+)
- CobF, Precorrin-2 methylase (COG2243; EC 2.1.1.130): NIES50_51490 (BAZ76551.1, 234 aa)
  precorrin-2 + S-adenosyl-L-methionine = precorrin-3A + S-adenosyl-L-homocysteine + H(+)
- CobJ, Precorrin-3B methylase (COG1010; EC 2.1.1.131): NIES50_02430 (BAZ71697.1, 578 aa)
  precorrin-3B + S-adenosyl-L-methionine = precorrin-4 + S-adenosyl-L-homocysteine + 3 H(+)
- CobM, Precorrin-4 methylase (COG2875; EC 2.1.1.133;EC 2.1.1.271): NIES50_39040 (BAZ75322.1, 268 aa)
  precorrin-4 + S-adenosyl-L-methionine = precorrin-5 + S-adenosyl-L-homocysteine; Co-precorrin-4 + S-adenosyl-L-methionine = Co-precorrin-5A + S-adenosyl-L-homocysteine + H(+)
- CobK, Precorrin-6x reductase (COG2099; EC 1.3.1.54): NIES50_54100 (BAZ76808.1, 248 aa)
  precorrin-6B + NADP(+) = precorrin-6A + NADPH + 2 H(+)
- CobL, Precorrin-6B methylase 1 (COG2241; EC 2.1.1.132): NIES50_52530 (BAZ76654.1, 408 aa)
  precorrin-6B + 2 S-adenosyl-L-methionine = precorrin-8X + 2 S-adenosyl-L-homocysteine + CO2 + 3 H(+)
- CobL, Precorrin-6B methylase 2 (COG2242; EC 2.1.1.132): NIES50_29830 (BAZ74409.1, 200 aa), NIES50_52530 (BAZ76654.1, 408 aa)
  precorrin-6B + 2 S-adenosyl-L-methionine = precorrin-8X + 2 S-adenosyl-L-homocysteine + CO2 + 3 H(+)
- CobH, Precorrin-8X methylmutase CbiC/CobH (COG2082; EC 5.4.99.61): NIES50_32860 (BAZ74707.1, 209 aa), NIES50_50290 (BAZ76431.1, 369 aa), NIES50_51480 (BAZ76550.1, 208 aa)
  precorrin-8X + 3 H(+) = hydrogenobyrinate
- CobB, Cobyrinic acid a,c-diamide synthase (COG1797; EC 6.3.5.9;EC6.3.5.11): NIES50_22260 (BAZ73660.1, 521 aa)
  hydrogenobyrinate + 2 L-glutamine + 2 ATP + 2 H2O = hydrogenobyrinate a,c-diamide + 2 L-glutamate + 2 ADP + 2 phosphate + 2 H(+); cob(II)yrinate + 2 L-glutamine + 2 ATP + 2 H2O = cob(II)yrinate a,c diamide + 2 L-glutamate + 2 ADP + 2 phosphate + 2 H(+)
- CobN, Cobalamin biosynthesis protein CobN, Mg-chelatase (COG1429; EC 6.6.1.2): NIES50_15960 (BAZ73038.1, 1328 aa), NIES50_45540 (BAZ75957.1, 1316 aa), NIES50_62720 (BAZ77641.1, 1238 aa)
  hydrogenobyrinate a,c-diamide + Co(2+) + ATP + H2O = cob(II)yrinate a,c diamide + ADP + phosphate + 5 H(+)
- BtuR, ATP:corrinoid adenosyltransferase (COG2109; EC 2.5.1.17): NIES50_00540 (BAZ71511.1, 378 aa), NIES50_07720 (BAZ72219.1, 178 aa), NIES50_63090 (BAZ77678.1, 225 aa)
  (1) 2 cob(II)alamin + reduced [electron-transfer flavoprotein] + 2 ATP = 2 adenosylcob(III)alamin + 2 triphosphate + oxidized [electron-transfer flavoprotein] + 3 H(+). (2) 2 cob(II)yrinate a,c diamide + reduced [electron-transfer flavoprotein] + 2 ATP = 2 adenosylcob(III)yrinate a,c-diamide + 2 triphosphate + oxidized [electron-transfer flavoprotein] + 3 H(+)
- CobQ, Cobyric acid synthase (COG1492; EC 6.3.5.10): NIES50_11820 (BAZ72628.1, 491 aa)
  adenosylcob(III)yrinate a,c-diamide + 4 L-glutamine + 4 ATP + 4 H2O = adenosylcob(III)yrate + 4 L-glutamate + 4 ADP + 4 phosphate + 4 H(+)
- CbiB, Cobalamin biosynthesis protein CobD/CbiB (COG1270; EC 6.3.1.10): NIES50_61010 (BAZ77472.1, 323 aa)
  (1) (R)-1-aminopropan-2-yl phosphate + adenosylcob(III)yrate + ATP = adenosylcob(III)inamide phosphate + ADP + phosphate + H(+). (2) (R)-1-aminopropan-2-ol + adenosylcob(III)yrate + ATP = adenosylcob(III)inamide + ADP + phosphate + H(+)
- CobU, Adenosyl cobinamide kinase/adenosyl cobinamide phosphate guanylyltransferase (COG2087; EC 2.7.7.62;EC 2.7.1.156): NIES50_46170 (BAZ76020.1, 182 aa)
  adenosylcob(III)inamide phosphate + GTP + H(+) = adenosylcob(III)inamide-GDP + diphosphate; (1) adenosylcob(III)inamide + GTP = adenosylcob(III)inamide phosphate + GDP + H(+). (2) adenosylcob(III)inamide + ATP = adenosylcob(III)inamide phosphate + ADP + H(+)
- CobS, Cobalamin synthase CobS (adenosylcobinamide-GDP ribazoletransferase) (COG0368; EC 2.7.8.26): NIES50_64700 (BAZ77837.1, 257 aa)
  (1) alpha-ribazole + adenosylcob(III)inamide-GDP = adenosylcob(III)alamin + GMP + H(+). (2) alpha-ribazole 5'-phosphate + adenosylcob(III)inamide-GDP = adenosylcob(III)alamin 5'-phosphate + GMP + H(+)
- SirB, Sirohydrochlorin ferrochelatase (COG2138; EC 4.99.1.3): NIES50_61730 (BAZ77542.1, 262 aa)
  (1) Co-sirohydrochlorin + 2 H(+) = sirohydrochlorin + Co(2+). (2) Co-precorrin-2 + 3 H(+) = precorrin-2 + Co(2+)
- CbiG, Cobalt-precorrin 5A hydrolase (COG2073; EC 3.7.1.12): NIES50_02430 (BAZ71697.1, 578 aa), NIES50_22220 (BAZ73656.1, 196 aa)
  Co-precorrin-5A + H2O = Co-precorrin-5B + acetaldehyde + H(+)
- CbiD, Cobalt-precorrin-5B methyltransferase (COG1903; EC 2.1.1.195): NIES50_60660 (BAZ77437.1, 371 aa)
  Co-precorrin-5B + S-adenosyl-L-methionine = Co-precorrin-6A + S-adenosyl-L-homocysteine
- CobT, NaMN:DMB phosphoribosyltransferase (COG2038; EC 2.4.2.21): NIES50_00040 (BAZ71461.1, 394 aa)
  5,6-dimethylbenzimidazole + nicotinate beta-D-ribonucleotide = alpha-ribazole 5'-phosphate + nicotinate + H(+)
Not found in this genome: CobT2 (COG4547), PduO (COG2096), CobY (COG2266), CbiK (COG4822), CbiZ (COG1865)
